Organism: Triticum aestivum
Source: MapMan bin assignment (PLAZA 5.0)

Genes assigned to this bin (3):
- LOC123042280 (DNA polymerase epsilon catalytic subunit A)
- LOC123078194 (DNA polymerase epsilon catalytic subunit A)
- LOC123180924 (DNA polymerase epsilon catalytic subunit A)

MapMan bin: Cell cycle organisation > DNA replication > elongation > DNA polymerase epsilon complex > catalytic component POL2/POLE1
Identifier: 13.2.3.3.1
Parent bin: Cell cycle organisation > DNA replication > elongation > DNA polymerase epsilon complex
